Molybdopterin biosynthesis in Papilio machaon

Class: Cofactor biosynthesis. Proteins placed by automatic annotation (unreviewed entries).

Member: molybdopterin synthase (EC 2.8.1.12). Genes: Mocs2 (RR48_13838, A0A194RHC9)
  2 [molybdopterin-synthase sulfur-carrier protein]-C-terminal-Gly-aminoethanethioate + cyclic pyranopterin phosphate + H2O = molybdopterin + 2 [molybdopterin-synthase sulfur-carrier protein]-C-terminal Gly-Gly + 2 H(+) [RHEA:26333]
Member: molybdopterin molybdotransferase (EC 2.10.1.1); molybdopterin adenylyltransferase (EC 2.7.7.75). Genes: RR48_02806 (A0A0N0PDK0), RR48_02807 (A0A0N0PDV4)
  adenylyl-molybdopterin + molybdate = Mo-molybdopterin + AMP + H(+) [RHEA:35047]
  molybdopterin + ATP + H(+) = adenylyl-molybdopterin + diphosphate [RHEA:31331]
Member: GTP 3',8-cyclase (EC 4.1.99.22). Genes: RR48_06036 (A0A194RJG5)
  GTP + AH2 + S-adenosyl-L-methionine = (8S)-3',8-cyclo-7,8-dihydroguanosine 5'-triphosphate + 5'-deoxyadenosine + L-methionine + A + H(+) [RHEA:49576]
Other members. Genes: RR48_13837 (A0A194RLX1)
